# Cytoskeleton organisation > microtubular network > microtubule dynamics > microtubule (MT) plus-end-tracking > MT plus-end-tracking protein (GPT)

Organism: Sorghum bicolor
Source: MapMan bin assignment (PLAZA 5.0)

Genes assigned to this bin (1):
- LOC8080109 (uncharacterized LOC8080109)

Identifier: 20.1.5.1.2
Parent bin: Cytoskeleton organisation > microtubular network > microtubule dynamics > microtubule (MT) plus-end-tracking
